Vancomycin resistance - Mesorhizobium erdmanii
KEGG pathway merd01502
Organism: Mesorhizobium erdmanii (Prokaryotes > Bacteria > Alphaproteobacteria > Mesorhizobium)
Derived from the reference map by orthology, which does not show that the pathway is active here.
Class: Human Diseases > Drug resistance: antimicrobial

[Genes]
- EB233_15595: D-alanyl-D-alanine dipeptidase [K08641; EC 3.4.13.22]
- EB233_30240: ATP-grasp domain-containing protein [K01921; EC 6.3.2.4]
- EB233_14965: D-alanine--D-alanine ligase A [K01921; EC 6.3.2.4]
- EB233_16055: D-alanine--D-alanine ligase [K01921; EC 6.3.2.4]
- alr (EB233_06190): alanine racemase [K01775; EC 5.1.1.1]
- EB233_28665: UDP-N-acetylmuramoyl-tripeptide--D-alanyl-D-alanine ligase [K01929; EC 6.3.2.10]
- EB233_16020: UDP-N-acetylmuramoylalanyl-D-glutamyl-2,6-diaminopimelate--D-alanyl-D-alanine ligase [K01929; EC 6.3.2.10]
- EB233_16025: phospho-N-acetylmuramoyl-pentapeptide-transferase [K01000; EC 2.7.8.13]
- murG (EB233_16040): undecaprenyldiphospho-muramoylpentapeptide beta-N-acetylglucosaminyltransferase [K02563; EC 2.4.1.227]
